Organism: Cellulomonas aerilata. Proteins placed by automatic annotation (unreviewed entries).

Sub-pathway: D-glyceraldehyde 3-phosphate and glycerone phosphate from D-glucose
Step 2 of 4: glucose-6-phosphate isomerase (EC 5.3.1.9). Genes: pgi (CAE01nite_29020, A0A512DFC5)
  alpha-D-glucose 6-phosphate = beta-D-fructose 6-phosphate [RHEA:11816]
Step 3 of 4: diphosphate--fructose-6-phosphate 1-phosphotransferase (EC 2.7.1.90). Genes: pfp (CAE01nite_14320, A0A512DBE3)
  beta-D-fructose 6-phosphate + diphosphate = beta-D-fructose 1,6-bisphosphate + phosphate + H(+) [RHEA:13613]
Step 4 of 4: fructose-bisphosphate aldolase (EC 4.1.2.13). Genes: CAE01nite_00160 (A0A512D732)
  beta-D-fructose 1,6-bisphosphate = D-glyceraldehyde 3-phosphate + dihydroxyacetone phosphate [RHEA:14729]

Sub-pathway: D-glyceraldehyde 3-phosphate from glycerone phosphate
Step 1 of 1: triose-phosphate isomerase (EC 5.3.1.1). Genes: tpiA (CAE01nite_29080, A0A512DFC1)
  D-glyceraldehyde 3-phosphate = dihydroxyacetone phosphate [RHEA:18585]

Sub-pathway: pyruvate from D-glyceraldehyde 3-phosphate
Step 2 of 5: phosphoglycerate kinase (EC 2.7.2.3). Genes: pgk (CAE01nite_29090, A0A512DFC2)
  (2R)-3-phosphoglycerate + ATP = (2R)-3-phospho-glyceroyl phosphate + ADP [RHEA:14801]
Step 3 of 5: phosphoglycerate mutase (2,3-diphosphoglycerate-dependent) (EC 5.4.2.11); phosphoglycerate mutase (2,3-diphosphoglycerate-independent) (EC 5.4.2.12). Genes: gpm (CAE01nite_25940, A0A512DEI0)
  (2R)-2-phosphoglycerate = (2R)-3-phosphoglycerate [RHEA:15901]
Step 4 of 5: phosphopyruvate hydratase (EC 4.2.1.11). Genes: eno (CAE01nite_23770, A0A512DDW1)
  (2R)-2-phosphoglycerate = phosphoenolpyruvate + H2O [RHEA:10164]
Step 5 of 5: pyruvate kinase (EC 2.7.1.40). Genes: CAE01nite_31430 (A0A512DG02)
  pyruvate + ATP = phosphoenolpyruvate + ADP + H(+) [RHEA:18157]

Pathway: glycolysis (carbohydrate degradation) in Cellulomonas aerilata.
